EMBL GEMs Stenotrophomonas daejeonensis JCM 16244: Fatty Acid Degradation
Organism: Stenotrophomonas daejeonensis JCM 16244
3 reactions and 3 genes.
The model file names no subsystems; reactions are grouped by the subsystem or pathway that their identifiers have in BiGG, VMH, KEGG or MetaCyc, so a group may be only a fragment of its pathway.

1. Acyl-CoA dehydrogenase (butanoyl-CoA) (ACOAD1), EC 1.3.99.2
   Crotonoyl-CoA + H+ + Nicotinamide adenine dinucleotide - reduced -> Butanoyl-CoA + Nicotinamide adenine dinucleotide  (cytosol)
   Genes: WP_057640757.1

2. Acyl-CoA dehydrogenase (hexanoyl-CoA) (ACOAD2), EC 1.3.1.44
   H+ + Trans-Hex-2-enoyl-CoA + Nicotinamide adenine dinucleotide - reduced -> Hexanoyl-CoA (n-C6:0CoA) + Nicotinamide adenine dinucleotide  (cytosol)
   Genes: WP_057640285.1 or WP_057640757.1

3. Fatty acid  CoA ligase  tetradecanoate (FACOAL140)
   ATP + Coenzyme A + Tetradecanoate (n-C14:0) -> AMP + Diphosphate + Tetradecanoyl-CoA (n-C14:0CoA)  (cytosol)
   Genes: WP_057640343.1